Glycogen biosynthesis in Corynebacterium aquilae DSM 44791

Class: Glycan biosynthesis. Proteins placed by automatic annotation (unreviewed entries).

Member: glucose-1-phosphate adenylyltransferase (EC 2.7.7.27). Genes: glgC (CAQU_04790, A0A1L7CF35)
  alpha-D-glucose 1-phosphate + ATP + H(+) = ADP-alpha-D-glucose + diphosphate [RHEA:12120]
Other members. Genes: glgB (CAQU_05290, A0A1L7CFE1)
